Organism: Citrus clementina
Source: PlantRegMap (part 1 of 2)
Method: promoter scan with the factor's binding motif, no further support

Genes with the motif in their promoter (2236):
Ciclev10014137m.g, Ciclev10019374m.g, Ciclev10010402m.g, Ciclev10018121m.g, Ciclev10028226m.g, Ciclev10004119m.g, Ciclev10031937m.g, Ciclev10014524m.g, Ciclev10003825m.g, Ciclev10003162m.g, Ciclev10017915m.g, Ciclev10025803m.g, Ciclev10014399m.g, Ciclev10015906m.g, Ciclev10015336m.g, Ciclev10005159m.g, Ciclev10019814m.g, Ciclev10032927m.g, Ciclev10003218m.g, Ciclev10024870m.g, Ciclev10015417m.g, Ciclev10006287m.g, Ciclev10018190m.g, Ciclev10020424m.g, Ciclev10022186m.g,
Ciclev10001305m.g, Ciclev10019292m.g, Ciclev10033355m.g, Ciclev10001310m.g, Ciclev10024708m.g, Ciclev10015126m.g, Ciclev10000139m.g, Ciclev10004174m.g, Ciclev10014827m.g, Ciclev10031314m.g, Ciclev10019982m.g, Ciclev10001591m.g, Ciclev10012022m.g, Ciclev10002350m.g, Ciclev10004902m.g, Ciclev10016966m.g, Ciclev10023018m.g, Ciclev10022984m.g, Ciclev10006855m.g, Ciclev10015691m.g, Ciclev10013358m.g, Ciclev10015746m.g, Ciclev10010914m.g, Ciclev10006940m.g, Ciclev10028355m.g,
Ciclev10031936m.g, Ciclev10023364m.g, Ciclev10023302m.g, Ciclev10010888m.g, Ciclev10015898m.g, Ciclev10017035m.g, Ciclev10028873m.g, Ciclev10003599m.g, Ciclev10024788m.g, Ciclev10024876m.g, Ciclev10006724m.g, Ciclev10023455m.g, Ciclev10033563m.g, Ciclev10017375m.g, Ciclev10030215m.g, Ciclev10024692m.g, Ciclev10018452m.g, Ciclev10012224m.g, Ciclev10024525m.g, Ciclev10030654m.g, Ciclev10015649m.g, Ciclev10018017m.g, Ciclev10010806m.g, Ciclev10005624m.g, Ciclev10002432m.g,
Ciclev10000754m.g, Ciclev10031135m.g, Ciclev10020882m.g, Ciclev10013390m.g, Ciclev10013954m.g, Ciclev10000528m.g, Ciclev10010218m.g, Ciclev10008875m.g, Ciclev10011137m.g, Ciclev10014884m.g, Ciclev10018349m.g, Ciclev10009205m.g, Ciclev10005981m.g, Ciclev10006014m.g, Ciclev10020521m.g, Ciclev10032620m.g, Ciclev10012730m.g, Ciclev10014333m.g, Ciclev10031984m.g, Ciclev10024087m.g, Ciclev10015346m.g, Ciclev10027186m.g, Ciclev10012522m.g, Ciclev10018596m.g, Ciclev10006762m.g,
Ciclev10001399m.g, Ciclev10014310m.g, Ciclev10026083m.g, Ciclev10013593m.g, Ciclev10008418m.g, Ciclev10021791m.g, Ciclev10000862m.g, Ciclev10021384m.g, Ciclev10020658m.g, Ciclev10029367m.g, Ciclev10010627m.g, Ciclev10011486m.g, Ciclev10025305m.g, Ciclev10011084m.g, Ciclev10016376m.g, Ciclev10032901m.g, Ciclev10002972m.g, Ciclev10033905m.g, Ciclev10022134m.g, Ciclev10008105m.g, Ciclev10008354m.g, Ciclev10004072m.g, Ciclev10009529m.g, Ciclev10019568m.g, Ciclev10023174m.g,
Ciclev10006484m.g, Ciclev10026926m.g, Ciclev10017346m.g, Ciclev10025844m.g, Ciclev10007505m.g, Ciclev10004332m.g, Ciclev10002254m.g, Ciclev10032579m.g, Ciclev10005466m.g, Ciclev10002204m.g, Ciclev10029080m.g, Ciclev10021427m.g, Ciclev10028008m.g, Ciclev10032936m.g, Ciclev10013263m.g, Ciclev10028188m.g, Ciclev10032203m.g, Ciclev10022591m.g, Ciclev10028565m.g, Ciclev10001582m.g, Ciclev10020317m.g, Ciclev10006402m.g, Ciclev10002654m.g, Ciclev10017660m.g, Ciclev10032343m.g,
Ciclev10002355m.g, Ciclev10011554m.g, Ciclev10024916m.g, Ciclev10023476m.g, Ciclev10017536m.g, Ciclev10020104m.g, Ciclev10020371m.g, Ciclev10033911m.g, Ciclev10033498m.g, Ciclev10010123m.g, Ciclev10004003m.g, Ciclev10027957m.g, Ciclev10012014m.g, Ciclev10023326m.g, Ciclev10009036m.g, Ciclev10021162m.g, Ciclev10013394m.g, Ciclev10015281m.g, Ciclev10029409m.g, Ciclev10010167m.g, Ciclev10005073m.g, Ciclev10017529m.g, Ciclev10030492m.g, Ciclev10022179m.g, Ciclev10011277m.g,
Ciclev10032492m.g, Ciclev10001078m.g, Ciclev10000682m.g, Ciclev10004098m.g, Ciclev10030283m.g, Ciclev10017996m.g, Ciclev10004660m.g, Ciclev10018801m.g, Ciclev10012805m.g, Ciclev10027587m.g, Ciclev10026525m.g, Ciclev10018964m.g, Ciclev10021814m.g, Ciclev10011509m.g, Ciclev10032084m.g, Ciclev10007529m.g, Ciclev10022548m.g, Ciclev10015608m.g, Ciclev10009186m.g, Ciclev10005548m.g, Ciclev10020038m.g, Ciclev10014237m.g, Ciclev10015039m.g, Ciclev10012959m.g, Ciclev10002463m.g,
Ciclev10031847m.g, Ciclev10010700m.g, Ciclev10014086m.g, Ciclev10031846m.g, Ciclev10000511m.g, Ciclev10021116m.g, Ciclev10018210m.g, Ciclev10032929m.g, Ciclev10010125m.g, Ciclev10005793m.g, Ciclev10000487m.g, Ciclev10030342m.g, Ciclev10009281m.g, Ciclev10005444m.g, Ciclev10003308m.g, Ciclev10011561m.g, Ciclev10021827m.g, Ciclev10001166m.g, Ciclev10032073m.g, Ciclev10011405m.g, Ciclev10031756m.g, Ciclev10024891m.g, Ciclev10010348m.g, Ciclev10004679m.g, Ciclev10018590m.g,
Ciclev10002991m.g, Ciclev10030115m.g, Ciclev10013161m.g, Ciclev10013345m.g, Ciclev10016122m.g, Ciclev10020017m.g, Ciclev10013401m.g, Ciclev10000581m.g, Ciclev10021305m.g, Ciclev10013993m.g, Ciclev10000596m.g, Ciclev10030970m.g, Ciclev10025805m.g, Ciclev10011843m.g, Ciclev10002714m.g, Ciclev10015763m.g, Ciclev10024971m.g, Ciclev10004498m.g, Ciclev10003489m.g, Ciclev10020291m.g, Ciclev10024169m.g, Ciclev10008955m.g, Ciclev10002761m.g, Ciclev10031560m.g, Ciclev10021151m.g,
Ciclev10030516m.g, Ciclev10028901m.g, Ciclev10026946m.g, Ciclev10016768m.g, Ciclev10002365m.g, Ciclev10013072m.g, Ciclev10003764m.g, Ciclev10025567m.g, Ciclev10023387m.g, Ciclev10025351m.g, Ciclev10007403m.g, Ciclev10032822m.g, Ciclev10002852m.g, Ciclev10032374m.g, Ciclev10000312m.g, Ciclev10003517m.g, Ciclev10006360m.g, Ciclev10024834m.g, Ciclev10024658m.g, Ciclev10027865m.g, Ciclev10005570m.g, Ciclev10001215m.g, Ciclev10014164m.g, Ciclev10012561m.g, Ciclev10017528m.g,
Ciclev10011312m.g, Ciclev10033485m.g, Ciclev10007511m.g, Ciclev10006757m.g, Ciclev10032207m.g, Ciclev10024310m.g, Ciclev10026222m.g, Ciclev10025142m.g, Ciclev10017881m.g, Ciclev10029811m.g, Ciclev10009771m.g, Ciclev10006132m.g, Ciclev10029670m.g, Ciclev10000335m.g, Ciclev10027474m.g, Ciclev10023564m.g, Ciclev10004096m.g, Ciclev10028806m.g, Ciclev10026111m.g, Ciclev10015332m.g, Ciclev10017712m.g, Ciclev10015515m.g, Ciclev10007869m.g, Ciclev10028240m.g, Ciclev10001424m.g,
Ciclev10028735m.g, Ciclev10026665m.g, Ciclev10022424m.g, Ciclev10024560m.g, Ciclev10002196m.g, Ciclev10003202m.g, Ciclev10031195m.g, Ciclev10019794m.g, Ciclev10027303m.g, Ciclev10011223m.g, Ciclev10019859m.g, Ciclev10007934m.g, Ciclev10027803m.g, Ciclev10026121m.g, Ciclev10033822m.g, Ciclev10003164m.g, Ciclev10030893m.g, Ciclev10019529m.g, Ciclev10012508m.g, Ciclev10004862m.g, Ciclev10007513m.g, Ciclev10023469m.g, Ciclev10025197m.g, Ciclev10019010m.g, Ciclev10028983m.g,
Ciclev10013030m.g, Ciclev10004948m.g, Ciclev10032803m.g, Ciclev10003021m.g, Ciclev10000992m.g, Ciclev10020645m.g, Ciclev10016114m.g, Ciclev10004468m.g, Ciclev10016666m.g, Ciclev10026539m.g, Ciclev10003163m.g, Ciclev10011853m.g, Ciclev10016092m.g, Ciclev10021043m.g, Ciclev10026390m.g, Ciclev10017952m.g, Ciclev10014035m.g, Ciclev10020545m.g, Ciclev10014125m.g, Ciclev10023094m.g, Ciclev10004140m.g, Ciclev10000550m.g, Ciclev10012904m.g, Ciclev10029402m.g, Ciclev10023085m.g,
Ciclev10015505m.g, Ciclev10021038m.g, Ciclev10015567m.g, Ciclev10008860m.g, Ciclev10021220m.g, Ciclev10003217m.g, Ciclev10008325m.g, Ciclev10020806m.g, Ciclev10009871m.g, Ciclev10006617m.g, Ciclev10032527m.g, Ciclev10002068m.g, Ciclev10025909m.g, Ciclev10007252m.g, Ciclev10017190m.g, Ciclev10033293m.g, Ciclev10000575m.g, Ciclev10013130m.g, Ciclev10025943m.g, Ciclev10014235m.g, Ciclev10026925m.g, Ciclev10011065m.g, Ciclev10023763m.g, Ciclev10029614m.g, Ciclev10025446m.g,
Ciclev10031874m.g, Ciclev10024318m.g, Ciclev10030947m.g, Ciclev10023335m.g, Ciclev10000591m.g, Ciclev10031731m.g, Ciclev10016515m.g, Ciclev10008867m.g, Ciclev10004530m.g, Ciclev10023525m.g, Ciclev10023104m.g, Ciclev10016983m.g, Ciclev10020158m.g, Ciclev10026664m.g, Ciclev10003453m.g, Ciclev10004410m.g, Ciclev10015364m.g, Ciclev10018547m.g, Ciclev10024667m.g, Ciclev10030816m.g, Ciclev10000131m.g, Ciclev10016513m.g, Ciclev10019014m.g, Ciclev10018182m.g, Ciclev10005804m.g,
Ciclev10012548m.g, Ciclev10009697m.g, Ciclev10022924m.g, Ciclev10027125m.g, Ciclev10011736m.g, Ciclev10011909m.g, Ciclev10020144m.g, Ciclev10005677m.g, Ciclev10020410m.g, Ciclev10002803m.g, Ciclev10020997m.g, Ciclev10029577m.g, Ciclev10010873m.g, Ciclev10024293m.g, Ciclev10004969m.g, Ciclev10011043m.g, Ciclev10006681m.g, Ciclev10026869m.g, Ciclev10021357m.g, Ciclev10026947m.g, Ciclev10031013m.g, Ciclev10013685m.g, Ciclev10015896m.g, Ciclev10013051m.g, Ciclev10030367m.g,
Ciclev10027442m.g, Ciclev10027139m.g, Ciclev10029471m.g, Ciclev10019872m.g, Ciclev10030877m.g, Ciclev10034009m.g, Ciclev10028892m.g, Ciclev10014951m.g, Ciclev10016662m.g, Ciclev10031879m.g, Ciclev10002945m.g, Ciclev10014464m.g, Ciclev10028571m.g, Ciclev10012072m.g, Ciclev10029085m.g, Ciclev10024867m.g, Ciclev10026298m.g, Ciclev10011057m.g, Ciclev10033308m.g, Ciclev10030634m.g, Ciclev10012558m.g, Ciclev10026011m.g, Ciclev10002462m.g, Ciclev10030361m.g, Ciclev10026600m.g,
Ciclev10018719m.g, Ciclev10025052m.g, Ciclev10007167m.g, Ciclev10009999m.g, Ciclev10011576m.g, Ciclev10010717m.g, Ciclev10004632m.g, Ciclev10000227m.g, Ciclev10032994m.g, Ciclev10028173m.g, Ciclev10010602m.g, Ciclev10007886m.g, Ciclev10017174m.g, Ciclev10005237m.g, Ciclev10032496m.g, Ciclev10002727m.g, Ciclev10023533m.g, Ciclev10012858m.g, Ciclev10033424m.g, Ciclev10018552m.g, Ciclev10026842m.g, Ciclev10027836m.g, Ciclev10005421m.g, Ciclev10018936m.g, Ciclev10027129m.g,
Ciclev10024065m.g, Ciclev10025635m.g, Ciclev10031223m.g, Ciclev10002805m.g, Ciclev10016381m.g, Ciclev10010419m.g, Ciclev10025261m.g, Ciclev10015760m.g, Ciclev10016629m.g, Ciclev10003730m.g, Ciclev10013015m.g, Ciclev10033029m.g, Ciclev10026887m.g, Ciclev10003573m.g, Ciclev10032291m.g, Ciclev10010966m.g, Ciclev10028441m.g, Ciclev10014407m.g, Ciclev10033813m.g, Ciclev10027250m.g, Ciclev10031986m.g, Ciclev10010279m.g, Ciclev10011117m.g, Ciclev10020723m.g, Ciclev10017698m.g,
Ciclev10030008m.g, Ciclev10030847m.g, Ciclev10007292m.g, Ciclev10006844m.g, Ciclev10028825m.g, Ciclev10008613m.g, Ciclev10004275m.g, Ciclev10033010m.g, Ciclev10009955m.g, Ciclev10023540m.g, Ciclev10011455m.g, Ciclev10018627m.g, Ciclev10003307m.g, Ciclev10032601m.g, Ciclev10012405m.g, Ciclev10004054m.g, Ciclev10013941m.g, Ciclev10021131m.g, Ciclev10033441m.g, Ciclev10025093m.g, Ciclev10019266m.g, Ciclev10004963m.g, Ciclev10000324m.g, Ciclev10033392m.g, Ciclev10017699m.g,
Ciclev10025774m.g, Ciclev10002822m.g, Ciclev10011720m.g, Ciclev10024513m.g, Ciclev10010666m.g, Ciclev10020312m.g, Ciclev10012648m.g, Ciclev10012376m.g, Ciclev10014208m.g, Ciclev10028630m.g, Ciclev10018701m.g, Ciclev10007250m.g, Ciclev10007801m.g, Ciclev10024240m.g, Ciclev10028684m.g, Ciclev10002493m.g, Ciclev10010298m.g, Ciclev10003954m.g, Ciclev10022453m.g, Ciclev10002650m.g, Ciclev10028774m.g, Ciclev10002691m.g, Ciclev10013196m.g, Ciclev10024956m.g, Ciclev10026559m.g,
Ciclev10009994m.g, Ciclev10028852m.g, Ciclev10027508m.g, Ciclev10028274m.g, Ciclev10011666m.g, Ciclev10004799m.g, Ciclev10025301m.g, Ciclev10016703m.g, Ciclev10028005m.g, Ciclev10004459m.g, Ciclev10010570m.g, Ciclev10027128m.g, Ciclev10019334m.g, Ciclev10026250m.g, Ciclev10012901m.g, Ciclev10032228m.g, Ciclev10019576m.g, Ciclev10015105m.g, Ciclev10009114m.g, Ciclev10020507m.g, Ciclev10013749m.g, Ciclev10027682m.g, Ciclev10014838m.g, Ciclev10027976m.g, Ciclev10018306m.g,
Ciclev10014775m.g, Ciclev10022776m.g, Ciclev10000077m.g, Ciclev10029439m.g, Ciclev10001617m.g, Ciclev10009102m.g, Ciclev10011383m.g, Ciclev10000566m.g, Ciclev10022245m.g, Ciclev10015737m.g, Ciclev10003507m.g, Ciclev10001187m.g, Ciclev10013763m.g, Ciclev10021222m.g, Ciclev10025807m.g, Ciclev10027091m.g, Ciclev10015936m.g, Ciclev10000121m.g, Ciclev10015207m.g, Ciclev10017274m.g, Ciclev10013847m.g, Ciclev10020020m.g, Ciclev10007135m.g, Ciclev10025125m.g, Ciclev10006764m.g,
Ciclev10032369m.g, Ciclev10012092m.g, Ciclev10021429m.g, Ciclev10008309m.g, Ciclev10018855m.g, Ciclev10005348m.g, Ciclev10014995m.g, Ciclev10024831m.g, Ciclev10005008m.g, Ciclev10014011m.g, Ciclev10027468m.g, Ciclev10006181m.g, Ciclev10010598m.g, Ciclev10031244m.g, Ciclev10011610m.g, Ciclev10024823m.g, Ciclev10020940m.g, Ciclev10012723m.g, Ciclev10002672m.g, Ciclev10026961m.g, Ciclev10007263m.g, Ciclev10004090m.g, Ciclev10000162m.g, Ciclev10023348m.g, Ciclev10004762m.g,
Ciclev10031606m.g, Ciclev10032221m.g, Ciclev10007127m.g, Ciclev10010825m.g, Ciclev10025521m.g, Ciclev10004964m.g, Ciclev10026344m.g, Ciclev10033247m.g, Ciclev10005100m.g, Ciclev10017051m.g, Ciclev10017820m.g, Ciclev10004227m.g, Ciclev10001847m.g, Ciclev10017188m.g, Ciclev10029604m.g, Ciclev10013687m.g, Ciclev10025445m.g, Ciclev10001572m.g, Ciclev10002701m.g, Ciclev10018792m.g, Ciclev10025376m.g, Ciclev10021699m.g, Ciclev10015577m.g, Ciclev10002260m.g, Ciclev10012248m.g,
Ciclev10005327m.g, Ciclev10027433m.g, Ciclev10013322m.g, Ciclev10025640m.g, Ciclev10017390m.g, Ciclev10031012m.g, Ciclev10031714m.g, Ciclev10028468m.g, Ciclev10019317m.g, Ciclev10000298m.g, Ciclev10016471m.g, Ciclev10028828m.g, Ciclev10021009m.g, Ciclev10005725m.g, Ciclev10016995m.g, Ciclev10025338m.g, Ciclev10030080m.g, Ciclev10031670m.g, Ciclev10007804m.g, Ciclev10030143m.g, Ciclev10024234m.g, Ciclev10032878m.g, Ciclev10021532m.g, Ciclev10022774m.g, Ciclev10025051m.g,
Ciclev10023356m.g, Ciclev10001604m.g, Ciclev10014606m.g, Ciclev10014373m.g, Ciclev10015549m.g, Ciclev10031547m.g, Ciclev10017067m.g, Ciclev10028435m.g, Ciclev10029337m.g, Ciclev10012319m.g, Ciclev10011645m.g, Ciclev10025394m.g, Ciclev10032636m.g, Ciclev10025374m.g, Ciclev10004238m.g, Ciclev10010577m.g, Ciclev10019138m.g, Ciclev10017846m.g, Ciclev10003257m.g, Ciclev10027752m.g, Ciclev10033254m.g, Ciclev10001840m.g, Ciclev10011171m.g, Ciclev10003879m.g, Ciclev10015331m.g,
Ciclev10025941m.g, Ciclev10004817m.g, Ciclev10014300m.g, Ciclev10032777m.g, Ciclev10019935m.g, Ciclev10009838m.g, Ciclev10009956m.g, Ciclev10014947m.g, Ciclev10019949m.g, Ciclev10023631m.g, Ciclev10031735m.g, Ciclev10023222m.g, Ciclev10018120m.g, Ciclev10016060m.g, Ciclev10009585m.g, Ciclev10031083m.g, Ciclev10026802m.g, Ciclev10027267m.g, Ciclev10011510m.g, Ciclev10025364m.g, Ciclev10001388m.g, Ciclev10005459m.g, Ciclev10018612m.g, Ciclev10014347m.g, Ciclev10008480m.g,
Ciclev10014582m.g, Ciclev10032696m.g, Ciclev10010614m.g, Ciclev10001295m.g, Ciclev10008832m.g, Ciclev10033579m.g, Ciclev10016542m.g, Ciclev10029973m.g, Ciclev10005448m.g, Ciclev10019592m.g, Ciclev10010934m.g, Ciclev10022366m.g, Ciclev10018827m.g, Ciclev10003742m.g, Ciclev10016520m.g, Ciclev10003695m.g, Ciclev10032926m.g, Ciclev10000178m.g, Ciclev10012602m.g, Ciclev10029343m.g, Ciclev10031641m.g, Ciclev10033619m.g, Ciclev10003241m.g, Ciclev10005609m.g, Ciclev10004321m.g,
Ciclev10020722m.g, Ciclev10014662m.g, Ciclev10016938m.g, Ciclev10000180m.g, Ciclev10019348m.g, Ciclev10011119m.g, Ciclev10002438m.g, Ciclev10011294m.g, Ciclev10019721m.g, Ciclev10028496m.g, Ciclev10016668m.g, Ciclev10033928m.g, Ciclev10029879m.g, Ciclev10032980m.g, Ciclev10010668m.g, Ciclev10016924m.g, Ciclev10003374m.g, Ciclev10018235m.g, Ciclev10020161m.g, Ciclev10004937m.g, Ciclev10024270m.g, Ciclev10002270m.g, Ciclev10031052m.g, Ciclev10010786m.g, Ciclev10001261m.g,
Ciclev10000653m.g, Ciclev10007586m.g, Ciclev10012810m.g, Ciclev10008084m.g, Ciclev10006167m.g, Ciclev10001862m.g, Ciclev10015386m.g, Ciclev10003265m.g, Ciclev10006677m.g, Ciclev10021075m.g, Ciclev10019884m.g, Ciclev10016771m.g, Ciclev10021141m.g, Ciclev10028007m.g, Ciclev10016118m.g, Ciclev10010543m.g, Ciclev10007739m.g, Ciclev10013741m.g, Ciclev10016979m.g, Ciclev10028191m.g, Ciclev10020175m.g, Ciclev10007425m.g, Ciclev10030791m.g, Ciclev10018013m.g, Ciclev10029427m.g,
Ciclev10013614m.g, Ciclev10016179m.g, Ciclev10013090m.g, Ciclev10020409m.g, Ciclev10032884m.g, Ciclev10001873m.g, Ciclev10013780m.g, Ciclev10028001m.g, Ciclev10014322m.g, Ciclev10010811m.g, Ciclev10004453m.g, Ciclev10027827m.g, Ciclev10028328m.g, Ciclev10013082m.g, Ciclev10017251m.g, Ciclev10009734m.g, Ciclev10029230m.g, Ciclev10004299m.g, Ciclev10009382m.g, Ciclev10008984m.g, Ciclev10012094m.g, Ciclev10003193m.g, Ciclev10031278m.g, Ciclev10004398m.g, Ciclev10004337m.g,
Ciclev10025785m.g, Ciclev10014379m.g, Ciclev10021696m.g, Ciclev10012536m.g, Ciclev10027511m.g, Ciclev10007631m.g, Ciclev10006087m.g, Ciclev10000358m.g, Ciclev10006854m.g, Ciclev10025893m.g, Ciclev10032001m.g, Ciclev10024113m.g, Ciclev10001390m.g, Ciclev10000593m.g, Ciclev10021507m.g, Ciclev10014065m.g, Ciclev10005460m.g, Ciclev10024429m.g, Ciclev10028764m.g, Ciclev10028544m.g, Ciclev10008947m.g, Ciclev10003463m.g, Ciclev10007404m.g, Ciclev10015251m.g, Ciclev10003671m.g,
Ciclev10008977m.g, Ciclev10032024m.g, Ciclev10027116m.g, Ciclev10017510m.g, Ciclev10016210m.g, Ciclev10014898m.g, Ciclev10004251m.g, Ciclev10010868m.g, Ciclev10032012m.g, Ciclev10019566m.g, Ciclev10000021m.g, Ciclev10026876m.g, Ciclev10027341m.g, Ciclev10001014m.g, Ciclev10018796m.g, Ciclev10007330m.g, Ciclev10013931m.g, Ciclev10006210m.g, Ciclev10026302m.g, Ciclev10024146m.g, Ciclev10010210m.g, Ciclev10029845m.g, Ciclev10017490m.g, Ciclev10002844m.g, Ciclev10014404m.g,
Ciclev10008468m.g, Ciclev10000389m.g, Ciclev10020460m.g, Ciclev10004539m.g, Ciclev10033421m.g, Ciclev10006843m.g, Ciclev10013613m.g, Ciclev10000461m.g, Ciclev10007150m.g, Ciclev10020320m.g, Ciclev10007149m.g, Ciclev10024618m.g, Ciclev10028916m.g, Ciclev10006343m.g, Ciclev10009308m.g, Ciclev10029905m.g, Ciclev10027574m.g, Ciclev10008979m.g, Ciclev10031748m.g, Ciclev10004527m.g, Ciclev10028591m.g, Ciclev10025428m.g, Ciclev10028504m.g, Ciclev10020184m.g, Ciclev10030726m.g,
Ciclev10008356m.g, Ciclev10009748m.g, Ciclev10022751m.g, Ciclev10027335m.g, Ciclev10020384m.g, Ciclev10018094m.g, Ciclev10031397m.g, Ciclev10024811m.g, Ciclev10000623m.g, Ciclev10017589m.g, Ciclev10018362m.g, Ciclev10024961m.g, Ciclev10002602m.g, Ciclev10013689m.g, Ciclev10025548m.g, Ciclev10013507m.g, Ciclev10013625m.g, Ciclev10025467m.g, Ciclev10033952m.g, Ciclev10019902m.g, Ciclev10024431m.g, Ciclev10011848m.g, Ciclev10023620m.g, Ciclev10021287m.g, Ciclev10022337m.g,
Ciclev10033434m.g, Ciclev10030202m.g, Ciclev10003755m.g, Ciclev10020365m.g, Ciclev10028860m.g, Ciclev10003407m.g, Ciclev10003539m.g, Ciclev10014182m.g, Ciclev10011482m.g, Ciclev10025063m.g, Ciclev10006686m.g, Ciclev10019962m.g, Ciclev10033886m.g, Ciclev10001708m.g, Ciclev10003850m.g, Ciclev10013782m.g, Ciclev10027610m.g, Ciclev10010814m.g, Ciclev10022115m.g, Ciclev10025944m.g, Ciclev10023108m.g, Ciclev10025132m.g, Ciclev10011211m.g, Ciclev10021457m.g, Ciclev10021621m.g,
Ciclev10031297m.g, Ciclev10025375m.g, Ciclev10018621m.g, Ciclev10029892m.g, Ciclev10013679m.g, Ciclev10019965m.g, Ciclev10033191m.g, Ciclev10011087m.g, Ciclev10029901m.g, Ciclev10030786m.g, Ciclev10027868m.g, Ciclev10032651m.g, Ciclev10012305m.g, Ciclev10004255m.g, Ciclev10005484m.g, Ciclev10027083m.g, Ciclev10012160m.g, Ciclev10011703m.g, Ciclev10026484m.g, Ciclev10022571m.g, Ciclev10020610m.g, Ciclev10026320m.g, Ciclev10004234m.g, Ciclev10024204m.g, Ciclev10006849m.g,
Ciclev10014921m.g, Ciclev10006933m.g, Ciclev10015828m.g, Ciclev10024833m.g, Ciclev10004300m.g, Ciclev10001275m.g, Ciclev10024819m.g, Ciclev10008435m.g, Ciclev10014971m.g, Ciclev10030936m.g, Ciclev10022908m.g, Ciclev10025865m.g, Ciclev10003116m.g, Ciclev10027157m.g, Ciclev10029832m.g, Ciclev10010959m.g, Ciclev10001785m.g, Ciclev10005618m.g, Ciclev10001722m.g, Ciclev10024972m.g, Ciclev10001347m.g, Ciclev10026175m.g, Ciclev10017627m.g, Ciclev10031113m.g, Ciclev10021587m.g,
Ciclev10023058m.g, Ciclev10014084m.g, Ciclev10018469m.g, Ciclev10027742m.g, Ciclev10011220m.g, Ciclev10033620m.g, Ciclev10030465m.g, Ciclev10033094m.g, Ciclev10011748m.g, Ciclev10030159m.g, Ciclev10026837m.g, Ciclev10022532m.g, Ciclev10000367m.g, Ciclev10017172m.g, Ciclev10019416m.g, Ciclev10000554m.g, Ciclev10004407m.g, Ciclev10018726m.g, Ciclev10022368m.g, Ciclev10023441m.g, Ciclev10031799m.g, Ciclev10018073m.g, Ciclev10019564m.g, Ciclev10006584m.g, Ciclev10007370m.g,
Ciclev10004704m.g, Ciclev10014139m.g, Ciclev10000816m.g, Ciclev10008878m.g, Ciclev10010988m.g, Ciclev10017793m.g, Ciclev10020718m.g, Ciclev10020428m.g, Ciclev10005186m.g, Ciclev10007716m.g, Ciclev10022993m.g, Ciclev10002960m.g, Ciclev10027173m.g, Ciclev10029798m.g, Ciclev10021994m.g, Ciclev10013206m.g, Ciclev10023759m.g, Ciclev10002066m.g, Ciclev10023033m.g, Ciclev10006390m.g, Ciclev10019614m.g, Ciclev10007348m.g, Ciclev10033379m.g, Ciclev10022841m.g, Ciclev10008455m.g,
Ciclev10016269m.g, Ciclev10001213m.g, Ciclev10024503m.g, Ciclev10031412m.g, Ciclev10017246m.g, Ciclev10024950m.g, Ciclev10000454m.g, Ciclev10018141m.g, Ciclev10000768m.g, Ciclev10029032m.g, Ciclev10004667m.g, Ciclev10027273m.g, Ciclev10007784m.g, Ciclev10023894m.g, Ciclev10018740m.g, Ciclev10015684m.g, Ciclev10020074m.g, Ciclev10015679m.g, Ciclev10009222m.g, Ciclev10030233m.g, Ciclev10031758m.g, Ciclev10010448m.g, Ciclev10011730m.g, Ciclev10007736m.g, Ciclev10032215m.g,
Ciclev10021439m.g, Ciclev10027882m.g, Ciclev10005240m.g, Ciclev10004079m.g, Ciclev10012576m.g, Ciclev10007314m.g, Ciclev10022128m.g, Ciclev10024633m.g, Ciclev10010290m.g, Ciclev10033415m.g, Ciclev10008130m.g, Ciclev10011107m.g, Ciclev10011182m.g, Ciclev10004128m.g, Ciclev10010047m.g, Ciclev10031045m.g, Ciclev10022665m.g, Ciclev10012880m.g, Ciclev10008089m.g, Ciclev10016010m.g, Ciclev10025309m.g, Ciclev10002928m.g, Ciclev10019874m.g, Ciclev10018075m.g, Ciclev10009724m.g,
Ciclev10024851m.g, Ciclev10022350m.g, Ciclev10020013m.g, Ciclev10028164m.g, Ciclev10005884m.g, Ciclev10013598m.g, Ciclev10031594m.g, Ciclev10010996m.g, Ciclev10027973m.g, Ciclev10017002m.g, Ciclev10015082m.g, Ciclev10026747m.g, Ciclev10029841m.g, Ciclev10001089m.g, Ciclev10033818m.g, Ciclev10019625m.g, Ciclev10006054m.g, Ciclev10023850m.g, Ciclev10019221m.g, Ciclev10028798m.g, Ciclev10028219m.g, Ciclev10026547m.g, Ciclev10032269m.g, Ciclev10026307m.g, Ciclev10011109m.g

Regulon: Ciclev10019949m.g targets
